Organism: Eragrostis curvula
Source: MapMan bin assignment (PLAZA 5.0)

Component eIF4E (2):
EJB05_18986, EJB05_18985

Component eIF4G (2):
EJB05_11822, EJB05_38514

MapMan bin: Protein biosynthesis > translation initiation > mRNA loading > eIF4F mRNA unwinding complex
Identifier: 17.4.2.3
Parent bin: Protein biosynthesis > translation initiation > mRNA loading
Child terms with annotated genes: Protein biosynthesis > translation initiation > mRNA loading > eIF4F mRNA unwinding complex > component eIF4E (2); Protein biosynthesis > translation initiation > mRNA loading > eIF4F mRNA unwinding complex > component eIF4G (2)
